Proline biosynthesis in Petrocella atlantisensis

Genome GCF_900538275.1 (Clostridia); 3 of 4 orthologous groups present.

- ProB, Glutamate 5-kinase (COG0263; EC 2.7.2.11): PATL70BA_RS01220 (WP_125135664.1, 265 aa)
  L-glutamate + ATP = L-glutamyl 5-phosphate + ADP
- ProA, Gamma-glutamyl phosphate reductase (COG0014; EC 1.2.1.41): PATL70BA_RS14225 (WP_125137997.1, 432 aa)
  L-glutamate 5-semialdehyde + phosphate + NADP(+) = L-glutamyl 5-phosphate + NADPH + H(+)
- ProC, Pyrroline-5-carboxylate reductase (COG0345; EC 1.5.1.2): PATL70BA_RS01940 (WP_125135794.1, 264 aa)
  (1) L-proline + NAD(+) = (S)-1-pyrroline-5-carboxylate + NADH + 2 H(+). (2) L-proline + NADP(+) = (S)-1-pyrroline-5-carboxylate + NADPH + 2 H(+)
Not found in this genome: OCDMu (COG2423)
